A0A8I6G5H1
Organism: Rattus norvegicus (translated from human by orthology)
Identifier: A0A8I6G5H1

Regulation collected from pathway and interaction resources:
Foxp3 regulates transcription of A0A8I6G5H1 [HTRIdb; PMID 20554955]